Organism: Horornis vulcanius. Proteins placed by automatic annotation (unreviewed entries).

Member: UDP-glucose--hexose-1-phosphate uridylyltransferase (EC 2.7.7.12). Genes: Galt (HORVUL_R08530, A0A7L3MRE2)
  alpha-D-galactose 1-phosphate + UDP-alpha-D-glucose = alpha-D-glucose 1-phosphate + UDP-alpha-D-galactose [RHEA:13989]
Member: UDP-glucose 4-epimerase (EC 5.1.3.2); UDP-N-acetylglucosamine 4-epimerase (EC 5.1.3.7). Genes: Gale (HORVUL_R06616, A0A7L3MPB6)
  UDP-alpha-D-glucose = UDP-alpha-D-galactose [RHEA:22168]
  UDP-N-acetyl-alpha-D-glucosamine = UDP-N-acetyl-alpha-D-galactosamine [RHEA:20517]

Pathway: galactose metabolism (carbohydrate metabolism) in Horornis vulcanius.
